Organism: Lactiplantibacillus xiangfangensis. Proteins placed by automatic annotation (unreviewed entries).

Sub-pathway: L-isoleucine from 2-oxobutanoate
Step 4 of 4: branched-chain-amino-acid transaminase (EC 2.6.1.42). Genes: IV64_GL001452 (A0A0R2M0T8)
  L-valine + 2-oxoglutarate = 3-methyl-2-oxobutanoate + L-glutamate [RHEA:24813]
  L-leucine + 2-oxoglutarate = 4-methyl-2-oxopentanoate + L-glutamate [RHEA:18321]
  L-isoleucine + 2-oxoglutarate = (S)-3-methyl-2-oxopentanoate + L-glutamate [RHEA:24801]

Pathway: L-isoleucine biosynthesis (amino-acid biosynthesis) in Lactiplantibacillus xiangfangensis.
